Pyrimidine synthesis in Lachnospiraceae nov ERR2221389
Subsystem of AGORA2 Lachnospiraceae nov ERR2221389, a genome-scale metabolic model of Lachnospiraceae nov ERR2221389, version 2.01. It holds 12 reactions and 23 genes.
Reactions are grouped by the subsystem they have in other AGORA2 strains.

1. Carbamoyl-Phosphate Synthase (Glutamine-Hydrolysing), EC 6.3.5.5
   2 ATP + L-glutamine + H2O + Bicarbonate → 2 ADP + Carbamoyl phosphate + L-glutamate + 2 H+ + phosphate  (cytoplasm)
   Genes: (ERR2221389.contigs.RAST.CDS.5781 or ERR2221389.contigs.RAST.CDS.5999) and ERR2221389.contigs.RAST.CDS.5780

2. aspartate carbamoyltransferase, EC 2.1.3.2
   L-aspartate + Carbamoyl phosphate → N-Carbamoyl-L-aspartate + H+ + phosphate  (cytoplasm)
   Genes: ERR2221389.contigs.RAST.CDS.4103 or ERR2221389.contigs.RAST.CDS.4104

3. Dihydroorotase, EC 3.5.2.3
   (S)-dihydroorotate + H2O ⇌ N-Carbamoyl-L-aspartate + H+  (cytoplasm)
   Genes: ERR2221389.contigs.RAST.CDS.3202 or ERR2221389.contigs.RAST.CDS.518

4. CTP Synthase (Glutamine), EC 6.3.4.2
   ATP + L-glutamine + H2O + UTP → ADP + CTP + L-glutamate + 2 H+ + phosphate  (cytoplasm)
   Genes: ERR2221389.contigs.RAST.CDS.5244

5. dihydoorotic acid dehydrogenase (quinone8), EC 1.3.5.2
   (S)-dihydroorotate + Ubiquinone-8 → Orotate + Ubiquinol-8  (cytoplasm)
   Genes: (ERR2221389.contigs.RAST.CDS.3203 or ERR2221389.contigs.RAST.CDS.515) and (ERR2221389.contigs.RAST.CDS.514 or ERR2221389.contigs.RAST.CDS.3204)

6. Orotidine-5-phosphate pyrophosphate phosphoribosyltransferase, EC 2.4.2.10
   Orotate + 5-Phospho-alpha-D-ribose 1-diphosphate → Orotidine 5-phosphate + Diphosphate  (cytoplasm)
   Genes: ERR2221389.contigs.RAST.CDS.3905

7. Orotidine-5-Phosphate Decarboxylase, EC 4.1.1.23
   H+ + Orotidine 5-phosphate → CO2 + UMP  (cytoplasm)
   Genes: ERR2221389.contigs.RAST.CDS.2840

8. dihydroorotic acid (menaquinone-8), EC 1.3.5.2
   (S)-dihydroorotate + Menaquinone 8 → Menaquinol 8 + Orotate  (cytoplasm)
   Genes: (ERR2221389.contigs.RAST.CDS.3204 or ERR2221389.contigs.RAST.CDS.514) and (ERR2221389.contigs.RAST.CDS.3203 or ERR2221389.contigs.RAST.CDS.515)

9. Uridine Kinase (ATP:Uridine), EC 2.7.1.213, 2.7.1.48
   ATP + Uridine → ADP + H+ + UMP  (cytoplasm)
   Genes: ERR2221389.contigs.RAST.CDS.1105 or ERR2221389.contigs.RAST.CDS.2838

10. uridine kinase (GTP:Uridine), EC 2.7.1.48
   GTP + Uridine → GDP + H+ + UMP  (cytoplasm)
   Genes: ERR2221389.contigs.RAST.CDS.2838 or ERR2221389.contigs.RAST.CDS.1105

11. uridine kinase (ITP:Uridine), EC 2.7.1.48
   ITP(3-) + Uridine → H+ + IDP(3-) + UMP  (cytoplasm)
   Genes: ERR2221389.contigs.RAST.CDS.2838 or ERR2221389.contigs.RAST.CDS.1105

12. yUMP synthetase, EC 4.2.1.70
   alpha-D-Ribose 5-phosphate + uracil ⇌ H2O + Pseudouridine 5-phosphate  (cytoplasm)
   Genes: ((ERR2221389.contigs.RAST.CDS.3618 or ERR2221389.contigs.RAST.CDS.5887) and ERR2221389.contigs.RAST.CDS.1134) or (unknown gene and ERR2221389.contigs.RAST.CDS.1039 and ERR2221389.contigs.RAST.CDS.1043 and (ERR2221389.contigs.RAST.CDS.4651 or ERR2221389.contigs.RAST.CDS.1704) and unknown genes

Genes: ERR2221389.contigs.RAST.CDS.4103, ERR2221389.contigs.RAST.CDS.4104, ERR2221389.contigs.RAST.CDS.5781, ERR2221389.contigs.RAST.CDS.5999, ERR2221389.contigs.RAST.CDS.5780, ERR2221389.contigs.RAST.CDS.5244, ERR2221389.contigs.RAST.CDS.3203, ERR2221389.contigs.RAST.CDS.515, ERR2221389.contigs.RAST.CDS.514, ERR2221389.contigs.RAST.CDS.3204, ERR2221389.contigs.RAST.CDS.3202, ERR2221389.contigs.RAST.CDS.518, ERR2221389.contigs.RAST.CDS.2840, ERR2221389.contigs.RAST.CDS.3905, ERR2221389.contigs.RAST.CDS.1105, ERR2221389.contigs.RAST.CDS.2838, ERR2221389.contigs.RAST.CDS.3618, ERR2221389.contigs.RAST.CDS.5887, ERR2221389.contigs.RAST.CDS.1134, ERR2221389.contigs.RAST.CDS.1039, ERR2221389.contigs.RAST.CDS.1043, ERR2221389.contigs.RAST.CDS.4651, ERR2221389.contigs.RAST.CDS.1704